EMBL GEMs Methyloceanibacter superfactus R 67175: Glycolysis
Organism: Methyloceanibacter superfactus R 67175
3 reactions and 3 genes.
The model file names no subsystems; reactions are grouped by the subsystem or pathway that their identifiers have in BiGG, VMH, KEGG or MetaCyc, so a group may be only a fragment of its pathway.

1. Dehydrogluconokinase (2DHGLCK), EC 2.7.1.13
   ATP + 2 H+ + 2-Dehydro-D-gluconate → ADP + 6-Phospho-2-dehydro-D-gluconate  (cytosol)

2. Phosphogluconate 2 dehydrogenase (PGLCNDH), EC 1.1.1.43
   NADPH + 6-Phospho-2-dehydro-D-gluconate ⇌ 6-Phospho-D-gluconate + 2 H+ + NADP+  (cytosol)
   Genes: WP_069440579.1

3. GADktpp, EC 1.1.99.3
   FAD [cytosol] + D-Gluconate [periplasm] ⇌ FADH2 [cytosol] + 2-Dehydro-D-gluconate [periplasm]
   Genes: WP_069441253.1 and WP_083239163.1